# RNA processing > RNA surveillance > exosome complex > EXO9 core complex > component MTR3/RRP41L

Organism: Musa acuminata
Source: MapMan bin assignment (PLAZA 5.0)

Genes assigned to this bin (1):
- Ma02_g23820

Identifier: 16.4.1.1.9
Parent bin: RNA processing > RNA surveillance > exosome complex > EXO9 core complex
